Organism: Spirodela polyrhiza
Source: MapMan bin assignment (PLAZA 5.0)

Subgroup 1 (1):
Spipo25G0009600

Subgroup 2 (2):
Spipo16G0056300 Spipo6G0039500

Subgroup 3 (1):
Spipo0G0039900

Subgroup 4 (24):
Spipo17G0016900, Spipo16G0052000, Spipo2G0029200, Spipo16G0034900, Spipo16G0052100, Spipo13G0038100, Spipo12G0051400, Spipo23G0019900, Spipo7G0064800, Spipo1G0036600, Spipo0G0175100, Spipo8G0024000, Spipo4G0099800, Spipo9G0026800, Spipo1G0037800, Spipo16G0034500, Spipo4G0040100, Spipo6G0036200, Spipo5G0020600, Spipo5G0071600, Spipo16G0052200, Spipo6G0071300, Spipo15G0044300, Spipo9G0018300

Subgroup 5 (63):
Spipo4G0075000, Spipo10G0042300, Spipo6G0033100, Spipo13G0007400, Spipo12G0057200, Spipo21G0008800, Spipo10G0050600, Spipo2G0035600, Spipo16G0031900, Spipo6G0001600, Spipo3G0035200, Spipo23G0034800, Spipo5G0004600, Spipo3G0020300, Spipo0G0174200, Spipo1G0099600, Spipo1G0062000, Spipo28G0020300, Spipo17G0002700, Spipo7G0019700, Spipo1G0070500, Spipo0G0168000, Spipo14G0017200, Spipo2G0115900, Spipo31G0003500,
Spipo0G0129200, Spipo0G0123200, Spipo8G0043700, Spipo3G0014500, Spipo10G0049700, Spipo0G0116000, Spipo2G0000900, Spipo0G0155200, Spipo11G0015800, Spipo22G0021600, Spipo2G0073400, Spipo20G0014700, Spipo10G0044400, Spipo1G0053500, Spipo5G0013400, Spipo25G0015800, Spipo0G0151900, Spipo15G0036400, Spipo3G0029900, Spipo10G0049800, Spipo20G0021900, Spipo11G0019400, Spipo26G0001000, Spipo17G0027500, Spipo28G0014700,
Spipo31G0002500, Spipo14G0024000, Spipo26G0022400, Spipo29G0011500, Spipo17G0016700, Spipo16G0020400, Spipo23G0014700, Spipo15G0018000, Spipo12G0051600, Spipo22G0038400, Spipo16G0012100, Spipo6G0073100, Spipo15G0017700

Subgroup 6 (7):
Spipo18G0029600, Spipo2G0037700, Spipo16G0055900, Spipo3G0025200, Spipo0G0076900, Spipo0G0052700, Spipo4G0089500

Subgroup 7 (5):
Spipo19G0028900, Spipo22G0004700, Spipo6G0038400, Spipo8G0050500, Spipo14G0027000

Subgroup 8 (3):
Spipo12G0051000, Spipo18G0025400, Spipo19G0010000

Subgroup 9 (3):
Spipo17G0001400, Spipo6G0004900, Spipo6G0042200

Subgroup 10 (1):
Spipo14G0048000

Subgroup 11 (2):
Spipo2G0037300 Spipo20G0036300

MapMan bin: Protein homeostasis > ubiquitin-proteasome system > ubiquitin-fold protein conjugation > ubiquitin conjugation (ubiquitylation) > ubiquitin-ligase E3 activities > RING-domain E3 ligase activities
Identifier: 19.2.2.1.4.3
Parent bin: Protein homeostasis > ubiquitin-proteasome system > ubiquitin-fold protein conjugation > ubiquitin conjugation (ubiquitylation) > ubiquitin-ligase E3 activities
Child terms with annotated genes: Protein homeostasis > ubiquitin-proteasome system > ubiquitin-fold protein conjugation > ubiquitin conjugation (ubiquitylation) > ubiquitin-ligase E3 activities > RING-domain E3 ligase activities > RING-C2-class E3 ligase (1); Protein homeostasis > ubiquitin-proteasome system > ubiquitin-fold protein conjugation > ubiquitin conjugation (ubiquitylation) > ubiquitin-ligase E3 activities > RING-domain E3 ligase activities > E3 ubiquitin ligase (LOG2/LUL) (2); Protein homeostasis > ubiquitin-proteasome system > ubiquitin-fold protein conjugation > ubiquitin conjugation (ubiquitylation) > ubiquitin-ligase E3 activities > RING-domain E3 ligase activities > E3 ubiquitin ligase (BRG) (1); Protein homeostasis > ubiquitin-proteasome system > ubiquitin-fold protein conjugation > ubiquitin conjugation (ubiquitylation) > ubiquitin-ligase E3 activities > RING-domain E3 ligase activities > RING-HC-class E3 ligase (24); Protein homeostasis > ubiquitin-proteasome system > ubiquitin-fold protein conjugation > ubiquitin conjugation (ubiquitylation) > ubiquitin-ligase E3 activities > RING-domain E3 ligase activities > RING-H2-class ligase activities (63); Protein homeostasis > ubiquitin-proteasome system > ubiquitin-fold protein conjugation > ubiquitin conjugation (ubiquitylation) > ubiquitin-ligase E3 activities > RING-domain E3 ligase activities > RING-v-class E3 ligase (7); Protein homeostasis > ubiquitin-proteasome system > ubiquitin-fold protein conjugation > ubiquitin conjugation (ubiquitylation) > ubiquitin-ligase E3 activities > RING-domain E3 ligase activities > E3 ubiquitin ligase (SINA) (5); Protein homeostasis > ubiquitin-proteasome system > ubiquitin-fold protein conjugation > ubiquitin conjugation (ubiquitylation) > ubiquitin-ligase E3 activities > RING-domain E3 ligase activities > E3 ubiquitin ligase (DA2) (3); Protein homeostasis > ubiquitin-proteasome system > ubiquitin-fold protein conjugation > ubiquitin conjugation (ubiquitylation) > ubiquitin-ligase E3 activities > RING-domain E3 ligase activities > E3 ubiquitin ligase (PIR) (3); Protein homeostasis > ubiquitin-proteasome system > ubiquitin-fold protein conjugation > ubiquitin conjugation (ubiquitylation) > ubiquitin-ligase E3 activities > RING-domain E3 ligase activities > E3 ubiquitin ligase (FLY) (1); Protein homeostasis > ubiquitin-proteasome system > ubiquitin-fold protein conjugation > ubiquitin conjugation (ubiquitylation) > ubiquitin-ligase E3 activities > RING-domain E3 ligase activities > E3 ubiquitin ligase (SNIPER) (2)
